Tetrahydrofolate interconversion in Blautia luti

Class: One-carbon metabolism. Proteins placed by automatic annotation (unreviewed entries).

Member: methylenetetrahydrofolate reductase (NADH) (EC 1.5.1.54); methylenetetrahydrofolate reductase [NAD(P)H] (EC 1.5.1.20). Genes: yitJ_3 (RSSSTS7063_03185, A0A564VY74), yitJ_2 (RSSSTS7063_03177, A0A564VYA7), metF (RSSSTS7063_01194, A0A564W6T1)
  (6S)-5-methyl-5,6,7,8-tetrahydrofolate + NAD(+) = (6R)-5,10-methylene-5,6,7,8-tetrahydrofolate + NADH + H(+) [RHEA:19821]
Member: formate--tetrahydrofolate ligase (EC 6.3.4.3). Genes: fhs_2 (RSSSTS7063_02221, A0A564VEY4), fhs_1 (RSSSTS7063_01184, A0A564W6S1)
  (6S)-5,6,7,8-tetrahydrofolate + formate + ATP = (6R)-10-formyltetrahydrofolate + ADP + phosphate [RHEA:20221]
Member: methenyltetrahydrofolate cyclohydrolase (EC 3.5.4.9); methylenetetrahydrofolate dehydrogenase (NADP(+)) (EC 1.5.1.5). Genes: folD (RSSSTS7063_01182, A0A564W6Q8)
  (6R)-5,10-methenyltetrahydrofolate + H2O = (6R)-10-formyltetrahydrofolate + H(+) [RHEA:23700]
  (6R)-5,10-methylene-5,6,7,8-tetrahydrofolate + NADP(+) = (6R)-5,10-methenyltetrahydrofolate + NADPH [RHEA:22812]
